Fatty acid degradation - Lactobacillus acidophilus La-14
KEGG pathway lad00071
Organism: Lactobacillus acidophilus La-14 (Prokaryotes > Bacteria > Bacilli > Lactobacillus)
Derived from the reference map by orthology, which does not show that the pathway is active here.
Class: Metabolism > Lipid metabolism

Reactions:
  3-Oxohexanoyl-CoA <=> Butanoyl-CoA + Acetyl-CoA. Acetyl-CoA + Butanoyl-CoA <=> CoA + 3-Oxohexanoyl-CoA (R01177, EC 2.3.1.9). Catalysed by acetyl-CoA C-acetyltransferase: LA14_0655.
  Acetoacetyl-CoA <=> Acetyl-CoA. 2 Acetyl-CoA <=> CoA + Acetoacetyl-CoA (R00238, EC 2.3.1.9). Catalysed by acetyl-CoA C-acetyltransferase: LA14_0655.
  Primary alcohol <=> Aldehyde. Primary alcohol + NAD+ <=> Aldehyde + NADH + H+ (R00623, EC 1.1.1.1). Catalysed by acetaldehyde dehydrogenase / alcohol dehydrogenase: Alcohol dehydrogenase (LA14_0489).
